Anaplerotic Reactions in Bacillus coagulans DSM 1 ATCC 7050
Subsystem of EMBL GEMs Bacillus coagulans DSM 1 ATCC 7050, a genome-scale metabolic model of Bacillus coagulans DSM 1 ATCC 7050. It holds 6 reactions and 7 genes.
The model file names no subsystems; reactions are grouped by the subsystem or pathway that their identifiers have in BiGG, VMH, KEGG or MetaCyc, so a group may be only a fragment of its pathway.

1. Isocitrate lyase (ICL), EC 4.1.3.1
   Isocitrate -> Glyoxylate + Succinate  (cytosol)
   Genes: aceA

2. Malate synthase (MALS), EC 2.3.3.9
   Acetyl-CoA + Glyoxylate + H2O -> CoA + H+ + L-Malate  (cytosol)
   Genes: aceB

3. Malic enzyme (NADP) (ME2), EC 1.1.1.40
   L-Malate + NADP+ -> CO2 + NADPH + Pyruvate  (cytosol)
   Genes: ystJ

4. Inorganic diphosphatase (PPA), EC 3.6.1.1
   H2O + Diphosphate -> H+ + 2 Phosphate  (cytosol)
   Genes: BF29_RS07015 or BF29_RS05260

5. Phosphoenolpyruvate carboxylase (PPC), EC 4.1.1.31
   CO2 + H2O + Phosphoenolpyruvate -> H+ + Oxaloacetate + Phosphate  (cytosol)
   Genes: WP_029141982.1

6. Phosphoenolpyruvate carboxykinase (PPCK), EC 4.1.1.49
   ATP + Oxaloacetate -> ADP + CO2 + Phosphoenolpyruvate  (cytosol)
   Genes: WP_080588419.1

Genes: aceA, aceB, ystJ, BF29_RS07015, BF29_RS05260, WP_029141982.1, WP_080588419.1